# Porphyrin metabolism - Reinekea forsetii
KEGG pathway rfo00860
Organism: Reinekea forsetii (Prokaryotes > Bacteria > other Gammaproteobacteria > Reinekea)
Genes are placed on KEGG's reference pathway by orthology. The organism may not use every step.
Class: Metabolism > Metabolism of cofactors and vitamins

Heme biosynthesis, plants and bacteria, glutamate => heme (module M00121, complete in this genome)
Step 1: L-Glutamate => L-Glutamyl-tRNA(Glu). tRNA(Glu) + L-Glutamate + ATP <=> L-Glutamyl-tRNA(Glu) + Diphosphate + AMP (R05578, EC 6.1.1.17). Catalysed by glutamyl-tRNA synthetase: REIFOR_01978.
Step 2: L-Glutamyl-tRNA(Glu) => (S)-4-Amino-5-oxopentanoate. L-Glutamyl-tRNA(Glu) + NADPH + H+ <=> (S)-4-Amino-5-oxopentanoate + tRNA(Glu) + NADP+ (R04109, EC 1.2.1.70). Catalysed by glutamyl-tRNA reductase: REIFOR_01375.
Step 3: (S)-4-Amino-5-oxopentanoate => 5-Aminolevulinate. 5-Aminolevulinate <=> (S)-4-Amino-5-oxopentanoate (R02272, EC 5.4.3.8). Catalysed by glutamate-1-semialdehyde 2,1-aminomutase: REIFOR_01452, REIFOR_03174.
Step 4: 5-Aminolevulinate => Porphobilinogen. 2 5-Aminolevulinate <=> Porphobilinogen + 2 H2O (R00036, EC 4.2.1.24). Catalysed by porphobilinogen synthase: REIFOR_00082.
Step 5: Porphobilinogen => Hydroxymethylbilane. 4 Porphobilinogen + H2O <=> Hydroxymethylbilane + 4 Ammonia (R00084, EC 2.5.1.61). Catalysed by hydroxymethylbilane synthase: REIFOR_00504.
Step 6: Hydroxymethylbilane => Uroporphyrinogen III. Hydroxymethylbilane <=> Uroporphyrinogen III + H2O (R03165, EC 4.2.1.75). Catalysed by uroporphyrinogen-III synthase: REIFOR_00505.
Step 7: Uroporphyrinogen III => Coproporphyrinogen III. Uroporphyrinogen III <=> Coproporphyrinogen III + 4 CO2 (R03197, EC 4.1.1.37). Catalysed by uroporphyrinogen decarboxylase: REIFOR_00502.
Step 8: Coproporphyrinogen III => Protoporphyrinogen IX. Coproporphyrinogen III + Oxygen <=> Protoporphyrinogen IX + 2 CO2 + 2 H2O (R03220, EC 1.3.3.3). Catalysed by coproporphyrinogen III oxidase: REIFOR_03310. Alternatively: Coproporphyrinogen III + 2 S-Adenosyl-L-methionine <=> Protoporphyrinogen IX + 2 CO2 + 2 L-Methionine + 2 5'-Deoxyadenosine (R06895, EC 1.3.98.3). Catalysed by oxygen-independent coproporphyrinogen III oxidase: REIFOR_02706.
Step 9: Protoporphyrinogen IX => Protoporphyrin. Protoporphyrinogen IX + 3 Quinone <=> Protoporphyrin + 3 Hydroquinone (R09489, EC 1.3.5.3). Catalysed by menaquinone-dependent protoporphyrinogen oxidase: REIFOR_01803. Alternatively: Protoporphyrinogen IX + 3 Acceptor <=> Protoporphyrin + 3 Reduced acceptor (R12605, EC 1.3.99.-). Catalysed by protoporphyrinogen IX oxidase: hemJ (REIFOR_03172).
Step 10: Protoporphyrin => Heme. Protoporphyrin + Fe2+ <=> Heme + 2 H+ (R00310, EC 4.98.1.1). Catalysed by protoporphyrin/coproporphyrin ferrochelatase: REIFOR_03199.

Siroheme biosynthesis, glutamyl-tRNA => siroheme (module M00846, complete in this genome)
Step 1: L-Glutamyl-tRNA(Glu) => (S)-4-Amino-5-oxopentanoate. Reaction R04109 (REIFOR_01375), as in step 2 of module M00121.
Step 2: (S)-4-Amino-5-oxopentanoate => 5-Aminolevulinate. Reaction R02272 (REIFOR_01452, REIFOR_03174), as in step 3 of module M00121.
Step 3: 5-Aminolevulinate => Porphobilinogen. Reaction R00036 (REIFOR_00082), as in step 4 of module M00121.
Step 4: Porphobilinogen => Hydroxymethylbilane. Reaction R00084 (REIFOR_00504), as in step 5 of module M00121.
Step 5: Hydroxymethylbilane => Uroporphyrinogen III. Reaction R03165 (REIFOR_00505), as in step 6 of module M00121.
Step 6: Uroporphyrinogen III => Precorrin 2. 2 S-Adenosyl-L-methionine + Uroporphyrinogen III <=> 2 S-Adenosyl-L-homocysteine + Precorrin 2 (R03194, EC 2.1.1.107). Catalysed by uroporphyrin-III C-methyltransferase / precorrin-2 dehydrogenase / sirohydrochlorin ferrochelatase: REIFOR_01595.
Step 7: Precorrin 2 => Sirohydrochlorin. Precorrin 2 + NAD+ <=> Sirohydrochlorin + NADH + H+ (R03947, EC 1.3.1.76). Catalysed by uroporphyrin-III C-methyltransferase / precorrin-2 dehydrogenase / sirohydrochlorin ferrochelatase: REIFOR_01595.
Step 8: Sirohydrochlorin => Siroheme. Siroheme + 2 H+ <=> Fe2+ + Sirohydrochlorin (R02864, EC 4.99.1.4). Catalysed by uroporphyrin-III C-methyltransferase / precorrin-2 dehydrogenase / sirohydrochlorin ferrochelatase: REIFOR_01595.

Further reactions
Cob(II)yrinate a,c diamide => Adenosyl cobyrinate a,c diamide. 2 ATP + 2 Cob(II)yrinate a,c diamide + [Reduced NADPH---hemoprotein reductase] <=> 2 Triphosphate + 2 Adenosyl cobyrinate a,c diamide + [Oxidized NADPH---hemoprotein reductase] (R12184, EC 2.5.1.17). Catalysed by cob(I)alamin adenosyltransferase: REIFOR_01939.
Dimethylbenzimidazole => N1-(5-Phospho-alpha-D-ribosyl)-5,6-dimethylbenzimidazole. Nicotinate D-ribonucleotide + Dimethylbenzimidazole <=> Nicotinate + N1-(5-Phospho-alpha-D-ribosyl)-5,6-dimethylbenzimidazole + H+ (R04148, EC 2.4.2.21). Catalysed by nicotinate-nucleotide--dimethylbenzimidazole phosphoribosyltransferase: REIFOR_00386.
Coproporphyrin III => Fe-coproporphyrin III. Fe-coproporphyrin III + 2 H+ <=> Coproporphyrin III + Fe2+ (R11329, EC 4.99.1.9). Catalysed by protoporphyrin/coproporphyrin ferrochelatase: REIFOR_03199.
Cob(I)yrinate a,c diamide => Adenosyl cobyrinate a,c diamide. Cob(I)yrinate a,c diamide + ATP <=> Adenosyl cobyrinate a,c diamide + Triphosphate (R05220, EC 2.5.1.17). Catalysed by cob(I)alamin adenosyltransferase: REIFOR_01939.
Uroporphyrinogen I => Coproporphyrinogen I. Uroporphyrinogen I <=> Coproporphyrinogen I + 4 CO2 (R04972, EC 4.1.1.37). Catalysed by uroporphyrinogen decarboxylase: REIFOR_00502.
Heme => Heme O. Heme + H2O + trans,trans-Farnesyl diphosphate <=> Heme O + Diphosphate (R07411, EC 2.5.1.141). Catalysed by heme o synthase: REIFOR_00025.
Heme O => Heme A. Heme O + H2O + 2 Acceptor <=> Heme A + 2 Reduced acceptor (R07412, EC 1.17.99.9). Catalysed by heme a synthase: REIFOR_00024.
Cob(I)alamin => Cobamide coenzyme. ATP + Cob(I)alamin <=> Triphosphate + Cobamide coenzyme (R01492, EC 2.5.1.17). Catalysed by cob(I)alamin adenosyltransferase: REIFOR_01939.
Cobinamide => Adenosyl cobinamide. ATP + Cobinamide <=> Triphosphate + Adenosyl cobinamide (R07268, EC 2.5.1.17). Catalysed by cob(I)alamin adenosyltransferase: REIFOR_01939.

Modules complete in this genome
Heme biosynthesis, plants and bacteria, glutamate => heme (M00121)
Siroheme biosynthesis, glutamyl-tRNA => siroheme (M00846)
